Pathway: Phenylalanine, tyrosine and tryptophan biosynthesis - Dyella thailandensis
KEGG pathway dtd00400
Organism: Dyella thailandensis (Prokaryotes > Bacteria > other Gammaproteobacteria > Dyella)
The steps and any description are KEGG's general ones. This genome's genes are matched to them by orthology.
Only part of this genome's gene assignments is listed here.
Class: Metabolism > Amino acid metabolism

[Reactions]
2-Dehydro-3-deoxy-D-arabino-heptonate 7-phosphate => 3-Dehydroquinate. 2-Dehydro-3-deoxy-D-arabino-heptonate 7-phosphate <=> 3-Dehydroquinate + Orthophosphate (R03083, EC 4.2.3.4). Catalysed by 3-dehydroquinate synthase: aroB (ACQVBX_00230).
Phenylpyruvate <=> L-Phenylalanine. L-Phenylalanine + 2-Oxoglutarate <=> Phenylpyruvate + L-Glutamate (R00694, EC 2.6.1.9). Catalysed by histidinol-phosphate aminotransferase: hisC (ACQVBX_04475).
3-(4-Hydroxyphenyl)pyruvate <=> L-Tyrosine. L-Tyrosine + 2-Oxoglutarate <=> 3-(4-Hydroxyphenyl)pyruvate + L-Glutamate (R00734, EC 2.6.1.9). Catalysed by histidinol-phosphate aminotransferase: hisC.
